Thiamine diphosphate biosynthesis in Dyadobacter psychrophilus

Class: Cofactor biosynthesis. Proteins placed by automatic annotation (unreviewed entries).

Sub-pathway: thiamine phosphate from 4-amino-2-methyl-5-diphosphomethylpyrimidine and 4-methyl-5-(2-phosphoethyl)-thiazole
Step 1 of 1: thiamine phosphate synthase (EC 2.5.1.3). Genes: thiE (SAMN05660293_00228, A0A1T5BCI6)
  2-[(2R,5Z)-2-carboxy-4-methylthiazol-5(2H)-ylidene]ethyl phosphate + 4-amino-2-methyl-5-(diphosphooxymethyl)pyrimidine + 2 H(+) = thiamine phosphate + CO2 + diphosphate [RHEA:47844]
  2-(2-carboxy-4-methylthiazol-5-yl)ethyl phosphate + 4-amino-2-methyl-5-(diphosphooxymethyl)pyrimidine + 2 H(+) = thiamine phosphate + CO2 + diphosphate [RHEA:47848]
  4-methyl-5-(2-phosphooxyethyl)-thiazole + 4-amino-2-methyl-5-(diphosphooxymethyl)pyrimidine + H(+) = thiamine phosphate + diphosphate [RHEA:22328]

Sub-pathway: thiamine diphosphate from thiamine phosphate
Step 1 of 1: thiamine-phosphate kinase (EC 2.7.4.16). Genes: thiL (SAMN05660293_04260, A0A1T5GQK8)
  thiamine phosphate + ATP = thiamine diphosphate + ADP [RHEA:15913]

Not placed at a step:
Member: phosphomethylpyrimidine synthase (EC 4.1.99.17). Genes: thiC (SAMN05660293_00227, A0A1T5BCI8)
  5-amino-1-(5-phospho-beta-D-ribosyl)imidazole + S-adenosyl-L-methionine = 4-amino-2-methyl-5-(phosphooxymethyl)pyrimidine + CO + 5'-deoxyadenosine + formate + L-methionine + 3 H(+) [RHEA:24840]
Member: thiazole synthase (EC 2.8.1.10). Genes: thiG (SAMN05660293_00229, A0A1T5BD31)
  [ThiS sulfur-carrier protein]-C-terminal-Gly-aminoethanethioate + 2-iminoacetate + 1-deoxy-D-xylulose 5-phosphate = [ThiS sulfur-carrier protein]-C-terminal Gly-Gly + 2-[(2R,5Z)-2-carboxy-4-methylthiazol-5(2H)-ylidene]ethyl phosphate + 2 H2O + H(+) [RHEA:26297]
